Organism: Punica granatum
Source: MapMan bin assignment (PLAZA 5.0)

Genes assigned to this bin (2):
- PGR044G1821
- PGR102G3270

MapMan bin: Carbohydrate metabolism > mannose metabolism > phosphomannomutase
Identifier: 3.6.2
Parent bin: Carbohydrate metabolism > mannose metabolism
